Gluconeogenesis in Rhinoptilus africanus

Class: Carbohydrate biosynthesis. Proteins placed by automatic annotation (unreviewed entries).

Member: phosphoenolpyruvate carboxykinase (GTP) (EC 4.1.1.32). Genes: Pck1 (RHIAFR_R13900, A0A7L1J349)
  oxaloacetate + GTP = phosphoenolpyruvate + GDP + CO2 [RHEA:10388]
  L-seryl-[protein] + GTP = O-phospho-L-seryl-[protein] + GDP + H(+) [RHEA:64020]
Member: fructose-bisphosphatase (EC 3.1.3.11). Genes: Fbp2 (RHIAFR_R02384, A0A7L1IQ18), Fbp1 (RHIAFR_R02383, A0A7L1IRQ4)
  beta-D-fructose 1,6-bisphosphate + H2O = beta-D-fructose 6-phosphate + phosphate [RHEA:11064]
Member: glucose-6-phosphatase (EC 3.1.3.9). Genes: G6pc2 (RHIAFR_R00200, A0A7L1IT65), G6pc (RHIAFR_R00189, A0A7L1J560)
  D-glucose 6-phosphate + H2O = D-glucose + phosphate [RHEA:16689]
Member: triose-phosphate isomerase (EC 5.3.1.1); methylglyoxal synthase (EC 4.2.3.3). Genes: Tpi1 (RHIAFR_R08656, A0A7L1II63)
  D-glyceraldehyde 3-phosphate = dihydroxyacetone phosphate [RHEA:18585]
  dihydroxyacetone phosphate = methylglyoxal + phosphate [RHEA:17937]
